Arginine biosynthesis in Thermanaerovibrio acidaminovorans DSM 6589

Genome GCF_000024905.1 (Synergistota); 10 of 12 orthologous groups present.

- ArgA, N-acetylglutamate synthase (COG1246; EC 2.3.1.1): TACI_RS01090 (WP_012868975.1, 172 aa)
  L-glutamate + acetyl-CoA = N-acetyl-L-glutamate + CoA + H(+)
- ArgB, N-acetylglutamate kinase (COG0548; EC 2.7.2.8): TACI_RS02245 (WP_012869201.1, 272 aa)
  N-acetyl-L-glutamate + ATP = N-acetyl-L-glutamyl 5-phosphate + ADP
- ArgC, N-acetyl-gamma-glutamylphosphate reductase (COG0002; EC 1.2.1.38): TACI_RS02240 (WP_012869200.1, 351 aa)
  N-acetyl-L-glutamate 5-semialdehyde + phosphate + NADP(+) = N-acetyl-L-glutamyl 5-phosphate + NADPH + H(+)
- ArgD, Acetylornithine aminotransferase (COG0160; EC 2.6.1.11): TACI_RS05890 (WP_012869888.1, 452 aa)
  N(2)-acetyl-L-ornithine + 2-oxoglutarate = N-acetyl-L-glutamate 5-semialdehyde + L-glutamate
- ArgD, Acetylornithine aminotransferase (COG4992; EC 2.6.1.11;EC 2.6.1.17): TACI_RS00145 (WP_012868785.1, 402 aa), TACI_RS02250 (WP_012869202.1, 371 aa)
  N(2)-acetyl-L-ornithine + 2-oxoglutarate = N-acetyl-L-glutamate 5-semialdehyde + L-glutamate; N-succinyl-(2S,6S)-2,6-diaminopimelate + 2-oxoglutarate = (S)-2-succinylamino-6-oxoheptanedioate + L-glutamate
- ArgE, Acetylornithine deacetylase (COG0624; EC 3.5.1.16): TACI_RS02120 (WP_207280517.1, 406 aa), TACI_RS02255 (WP_012869203.1, 346 aa), TACI_RS03220 (WP_012869393.1, 411 aa)
  N(2)-acetyl-L-ornithine + H2O = L-ornithine + acetate
- CarB, Carbamoylphosphate synthase large subunit (COG0458; EC 6.3.5.5): TACI_RS07775 (WP_012870237.1, 1049 aa)
  hydrogencarbonate + L-glutamine + 2 ATP + H2O = carbamoyl phosphate + L-glutamate + 2 ADP + phosphate + 2 H(+)
- ArgF, Ornithine carbamoyltransferase (COG0078; EC 2.1.3.3): TACI_RS02125 (WP_012869178.1, 334 aa), TACI_RS04770 (WP_012869677.1, 317 aa)
  carbamoyl phosphate + L-ornithine = L-citrulline + phosphate + H(+)
- ArgG, Argininosuccinate synthase (COG0137; EC 6.3.4.5): TACI_RS03790 (WP_012869501.1, 410 aa)
  L-citrulline + L-aspartate + ATP = 2-(N(omega)-L-arginino)succinate + AMP + diphosphate + H(+)
- ArgH, Argininosuccinate lyase (COG0165; EC 4.3.2.1): TACI_RS06695 (WP_012870041.1, 463 aa)
  2-(N(omega)-L-arginino)succinate = fumarate + L-arginine
Not found in this genome: ArgJ (COG1364), CarA (COG0505)
